Pathway: Cysteine and methionine metabolism - Oncorhynchus tshawytscha (Chinook salmon)
KEGG pathway otw00270
Organism: Oncorhynchus tshawytscha (Chinook salmon) (Eukaryotes > Animals > Fishes > other Teleostei)
Genes are placed on KEGG's reference pathway by orthology. The organism may not use every step.
Class: Metabolism > Amino acid metabolism

[Methionine salvage pathway (module M00034, complete in this genome)]
Step 1: L-Methionine => S-Adenosyl-L-methionine. Orthophosphate + Diphosphate + S-Adenosyl-L-methionine <=> ATP + L-Methionine + H2O (R00177, EC 2.5.1.6). Catalysed by S-adenosylmethionine synthetase: 112219412, 112223625, mat2b (112228257), mat2aa (112231094), 112235925, 112245948, 112256433, mat2al (112257461), 112262857.
Step 2: S-Adenosyl-L-methionine => S-Adenosylmethioninamine. S-Adenosyl-L-methionine + H+ <=> S-Adenosylmethioninamine + CO2 (R00178, EC 4.1.1.50). Catalysed by S-adenosylmethionine decarboxylase: 112217536, amd1 (112250086).
Step 3: S-Adenosylmethioninamine => 5'-Methylthioadenosine. S-Adenosylmethioninamine + Putrescine <=> 5'-Methylthioadenosine + Spermidine (R01920, EC 2.5.1.16). Catalysed by spermidine synthase: srm (112232617).
Step 4: 5'-Methylthioadenosine => 5-Methylthio-D-ribose. Reaction R01401. No gene is listed for this step.
Step 5: 5-Methylthio-D-ribose => S-Methyl-5-thio-D-ribose 1-phosphate. Reaction R04143. No gene is listed for this step.
  Alternative to steps 4-5: 5'-Methylthioadenosine => S-Methyl-5-thio-D-ribose 1-phosphate. 5'-Methylthioadenosine + Orthophosphate <=> Adenine + S-Methyl-5-thio-D-ribose 1-phosphate (R01402, EC 2.4.2.28). Catalysed by 5'-methylthioadenosine phosphorylase: mtap (112238790); purine-nucleoside/S-methyl-5'-thioadenosine phosphorylase / adenosine deaminase: lacc1 (112239944).
Step 6: S-Methyl-5-thio-D-ribose 1-phosphate <=> S-Methyl-5-thio-D-ribulose 1-phosphate (R04420, EC 5.3.1.23). Catalysed by methylthioribose-1-phosphate isomerase: mri1 (112242193).
Step 7: S-Methyl-5-thio-D-ribulose 1-phosphate => 2,3-Diketo-5-methylthiopentyl-1-phosphate. S-Methyl-5-thio-D-ribulose 1-phosphate <=> 2,3-Diketo-5-methylthiopentyl-1-phosphate + H2O (R07392, EC 4.2.1.109). Catalysed by methylthioribulose-1-phosphate dehydratase: 112240793.
Step 8: 2,3-Diketo-5-methylthiopentyl-1-phosphate => 2-Hydroxy-3-keto-5-methylthiopentenyl-1-phosphate. Reaction R07393. No gene is listed for this step.
Step 9: 2-Hydroxy-3-keto-5-methylthiopentenyl-1-phosphate => 1,2-Dihydroxy-5-(methylthio)pent-1-en-3-one. Reaction R07394. No gene is listed for this step.
  Alternative to steps 8-9: 2,3-Diketo-5-methylthiopentyl-1-phosphate => 1,2-Dihydroxy-5-(methylthio)pent-1-en-3-one. 2,3-Diketo-5-methylthiopentyl-1-phosphate + H2O <=> 1,2-Dihydroxy-5-(methylthio)pent-1-en-3-one + Orthophosphate (R07395, EC 3.1.3.77). Catalysed by enolase-phosphatase E1: 112219639, enoph1 (112257457).
Step 10: 1,2-Dihydroxy-5-(methylthio)pent-1-en-3-one => 4-Methylthio-2-oxobutanoic acid. 1,2-Dihydroxy-5-(methylthio)pent-1-en-3-one + Oxygen <=> 4-Methylthio-2-oxobutanoic acid + Formate (R07364, EC 1.13.11.54). Catalysed by 1,2-dihydroxy-3-keto-5-methylthiopentene dioxygenase: adi1 (112256554).
Step 11: 4-Methylthio-2-oxobutanoic acid => L-Methionine. 4-Methylthio-2-oxobutanoic acid + L-Glutamate <=> L-Methionine + 2-Oxoglutarate (R07396, EC 2.6.1.5). Catalysed by tyrosine aminotransferase: 112218477, tat (112252299).

[Methionine degradation (module M00035, complete in this genome)]
Step 1: L-Methionine => S-Adenosyl-L-methionine. Reaction R00177 (112219412, 112223625, mat2b, mat2aa, 112235925, 112245948, 112256433, mat2al, 112262857), as in step 1 of module M00034.
Step 2: S-Adenosyl-L-methionine => S-Adenosyl-L-homocysteine. S-Adenosyl-L-methionine + DNA cytosine <=> S-Adenosyl-L-homocysteine + 5-Methylcytosine in DNA (R04858, EC 2.1.1.37). Catalysed by DNA (cytosine-5)-methyltransferase 1: 112226072, 112259194; DNA (cytosine-5)-methyltransferase 3: 112256905, 112261530.
Step 3: S-Adenosyl-L-homocysteine => L-Homocysteine. S-Adenosyl-L-homocysteine + H2O <=> Adenosine + L-Homocysteine (R00192, EC 3.13.2.1). Catalysed by adenosylhomocysteinase: 112214364, 112216843, 112217821, 112218666, 112241442, 112252499, 112254105, 112254569, 112259083.
Step 4: L-Serine + L-Homocysteine => L-Cystathionine. L-Serine + L-Homocysteine <=> L-Cystathionine + H2O (R01290, EC 4.2.1.22). Catalysed by cystathionine beta-synthase: 112225401, 112237151, 112241846.

[Further reactions]
  L-Cystathionine => L-Homocysteine. L-Cystathionine + H2O <=> L-Homocysteine + Ammonia + Pyruvate (R01286, EC 4.4.1.13). Catalysed by kynurenine---oxoglutarate transaminase / cysteine-S-conjugate beta-lyase / glutamine---phenylpyruvate transaminase: kyat1 (112220099), 112251473.
  L-Homocysteine => L-Methionine. 5-Methyltetrahydrofolate + L-Homocysteine <=> Tetrahydrofolate + L-Methionine (R00946, EC 2.1.1.13). Catalysed by 5-methyltetrahydrofolate--homocysteine methyltransferase: 112241213, 112241216.
  L-Cystathionine <=> L-Cysteine. L-Cystathionine + H2O <=> L-Cysteine + Ammonia + 2-Oxobutanoate (R01001, EC 4.4.1.1). Catalysed by cystathionine gamma-lyase: 112250769, 112252171.
  4-Methylthio-2-oxobutanoic acid => L-Methionine. L-Methionine + H2O + Oxygen <=> 4-Methylthio-2-oxobutanoic acid + Ammonia + Hydrogen peroxide (R00648, EC 1.4.3.2). Catalysed by L-amino-acid oxidase: 112265402, 112266925.
  S-Adenosyl-L-methionine => S-Adenosyl-L-homocysteine. S-Adenosyl-L-methionine + Glycine <=> S-Adenosyl-L-homocysteine + Sarcosine (R00367, EC 2.1.1.20). Catalysed by glycine N-methyltransferase: gnmt (112263437).
  S-Adenosylmethioninamine => 5'-Methylthioadenosine. S-Adenosylmethioninamine + Spermidine <=> 5'-Methylthioadenosine + Spermine (R02869, EC 2.5.1.22). Catalysed by spermine synthase: 112228885, 112231243.
  1,2-Dihydroxy-5-(methylthio)pent-1-en-3-one => 3-(Methylthio)propanoate. 1,2-Dihydroxy-5-(methylthio)pent-1-en-3-one + Oxygen <=> 3-(Methylthio)propanoate + Formate + CO (R07363, EC 1.13.11.53). Catalysed by 1,2-dihydroxy-3-keto-5-methylthiopentene dioxygenase: adi1.
  L-Homocysteine => L-Methionine. Betaine + L-Homocysteine <=> N,N-Dimethylglycine + L-Methionine (R02821, EC 2.1.1.5). Catalysed by betaine-homocysteine S-methyltransferase: bhmt (112220278), 112230819.
  L-Homocysteine => L-Methionine. S-Methyl-L-methionine + L-Homocysteine <=> 2 L-Methionine (R11063, EC 2.1.1.10). Catalysed by homocysteine S-methyltransferase: zgc:172121 (112237519).
  2-Oxobutanoate <=> (S)-2-Aminobutanoate. (S)-2-Aminobutanoate + 2-Oxoglutarate <=> 2-Oxobutanoate + L-Glutamate (R10991, EC 2.6.1.42). Catalysed by branched-chain amino acid aminotransferase: 112215031, 112217172, 112234087, bcat2 (112237346).
  (S)-2-Aminobutanoate => gamma-L-Glutamyl-L-2-aminobutyrate. ATP + L-Glutamate + (S)-2-Aminobutanoate <=> ADP + Orthophosphate + gamma-L-Glutamyl-L-2-aminobutyrate (R10993, EC 6.3.2.2). Catalysed by glutamate---cysteine ligase catalytic subunit: gclc (112224639), 112256921; glutamate---cysteine ligase regulatory subunit: gclm (112246505), 112250992.
  gamma-L-Glutamyl-L-2-aminobutyrate => Ophthalmate. ATP + gamma-L-Glutamyl-L-2-aminobutyrate + Glycine <=> ADP + Orthophosphate + Ophthalmate (R10994, EC 6.3.2.3). Catalysed by glutathione synthase: gss (112232634).
  2-Oxobutanoate <=> (S)-2-Aminobutanoate. L-Alanine + 2-Oxobutanoate <=> Pyruvate + (S)-2-Aminobutanoate (R10992, EC 2.6.1.44). Catalysed by alanine-glyoxylate transaminase / (R)-3-amino-2-methylpropionate-pyruvate transaminase: agxt2 (112257351).
  L-Cysteine <=> Pyruvate. L-Cysteine + H2O <=> Hydrogen sulfide + Pyruvate + Ammonia (R00782, EC 4.4.1.1, 4.4.1.13). Catalysed by kynurenine---oxoglutarate transaminase / cysteine-S-conjugate beta-lyase / glutamine---phenylpyruvate transaminase: kyat1, 112251473; cystathionine gamma-lyase: 112250769, 112252171.
  L-Cysteine => 3-Sulfino-L-alanine. L-Cysteine + Oxygen <=> 3-Sulfino-L-alanine (R00893, EC 1.13.11.20). Catalysed by cysteine dioxygenase: 112247104, 112263417.
  3-Sulfino-L-alanine => 3-Sulfinylpyruvate. 3-Sulfino-L-alanine + 2-Oxoglutarate <=> 3-Sulfinylpyruvate + L-Glutamate (R02619, EC 2.6.1.1). Catalysed by aspartate aminotransferase, cytoplasmic: 112224613, 112230180, 112256682, got1l1 (112262921); aspartate aminotransferase, mitochondrial: got2a (112218549), 112249212, 112252371, 112263739.
  L-Cysteine <=> Mercaptopyruvate. L-Cysteine + 2-Oxoglutarate <=> Mercaptopyruvate + L-Glutamate (R00895, EC 2.6.1.3). Catalysed by cysteine transaminase: cisd1 (112224711), zgc:110843 (121838612), 121840708.
  Mercaptopyruvate => 3-Mercaptolactate. 3-Mercaptolactate + NAD+ <=> Mercaptopyruvate + NADH + H+ (R03104, EC 1.1.1.27). Catalysed by L-lactate dehydrogenase: 112214409, 112216795, ldha (112218403), 112218910, 112232342, ldhbb (112252702).
  Mercaptopyruvate => Pyruvate. Mercaptopyruvate + Thioredoxin <=> Hydrogen sulfide + Pyruvate + Thioredoxin disulfide (R03105, EC 2.8.1.2). Catalysed by thiosulfate/3-mercaptopyruvate sulfurtransferase: 112240070, 112258486, 112258487.
  L-Cysteine <=> Mercaptopyruvate. L-Cysteine + 2-Oxoglutarate <=> Mercaptopyruvate + Glutamate (R00896, EC 2.6.1.1). Catalysed by aspartate aminotransferase, cytoplasmic: 112224613, 112230180, 112256682, got1l1; aspartate aminotransferase, mitochondrial: got2a, 112249212, 112252371, 112263739.
  L-Cysteate <=> 3-Sulfopyruvate. L-Cysteate + 2-Oxoglutarate <=> 3-Sulfopyruvate + L-Glutamate (R02433, EC 2.6.1.1). Catalysed by aspartate aminotransferase, cytoplasmic: 112224613, 112230180, 112256682, got1l1; aspartate aminotransferase, mitochondrial: got2a, 112249212, 112252371, 112263739.
  L-Cystine => Thiocysteine. L-Cystine + H2O <=> Pyruvate + Ammonia + Thiocysteine (R02408, EC 4.4.1.1, 4.4.1.13). Catalysed by kynurenine---oxoglutarate transaminase / cysteine-S-conjugate beta-lyase / glutamine---phenylpyruvate transaminase: kyat1, 112251473; cystathionine gamma-lyase: 112250769, 112252171.
  L-Serine => Dehydroalanine. L-Serine <=> Dehydroalanine + H2O (R00590, EC 4.3.1.17). Catalysed by L-serine/L-threonine ammonia-lyase: 112233516, sdsl (112244959), 112262893.
  O-Phospho-L-serine <=> 3-Phosphonooxypyruvate. O-Phospho-L-serine + 2-Oxoglutarate <=> 3-Phosphonooxypyruvate + L-Glutamate (R04173, EC 2.6.1.52). Catalysed by phosphoserine aminotransferase: psat1 (112262492).
  3-Phosphonooxypyruvate <=> 3-Phospho-D-glycerate. 3-Phospho-D-glycerate + NAD+ <=> 3-Phosphonooxypyruvate + NADH + H+ (R01513, EC 1.1.1.95). Catalysed by D-3-phosphoglycerate dehydrogenase / 2-oxoglutarate reductase: phgdh (112225221), 112236380.
  (2R)-3-Sulfolactate <=> 3-Sulfopyruvate. (2R)-3-Sulfolactate + NAD+ <=> 3-Sulfopyruvate + NADH + H+ (R07136, EC 1.1.1.37). Catalysed by malate dehydrogenase: mdh1aa (112230370), 112240818, 112265263; malate dehydrogenase: 112228522, 112257927.

[Modules complete in this genome]
  Methionine degradation (M00035)
  Methionine salvage pathway (M00034)
  Cysteine biosynthesis, homocysteine + serine => cysteine (M00338)
